AMP biosynthesis via de novo pathway in Flavobacterium faecale

Class: Purine metabolism. Proteins placed by automatic annotation (unreviewed entries).

Sub-pathway: AMP from IMP
Step 1 of 2: adenylosuccinate synthase (EC 6.3.4.4). Genes: purA (FFWV33_09130, A0A2S1LD98)
  IMP + L-aspartate + GTP = N(6)-(1,2-dicarboxyethyl)-AMP + GDP + phosphate + 2 H(+) [RHEA:15753]
Step 2 of 2: adenylosuccinate lyase (EC 4.3.2.2). Genes: FFWV33_09380 (A0A2S1LDY5)
  (2S)-2-[5-amino-1-(5-phospho-beta-D-ribosyl)imidazole-4-carboxamido]succinate = 5-amino-1-(5-phospho-beta-D-ribosyl)imidazole-4-carboxamide + fumarate [RHEA:23920]
  N(6)-(1,2-dicarboxyethyl)-AMP = fumarate + AMP [RHEA:16853]
